Protoporphyrin-IX biosynthesis in Kribbella italica

Class: Porphyrin-containing compound metabolism. Proteins placed by automatic annotation (unreviewed entries).

Sub-pathway: 5-aminolevulinate from L-glutamyl-tRNA(Glu)
Step 1 of 2: glutamyl-tRNA reductase (EC 1.2.1.70). Genes: hemA (HDA39_005192, A0A7W9MWX3)
  (S)-4-amino-5-oxopentanoate + tRNA(Glu) + NADP(+) = L-glutamyl-tRNA(Glu) + NADPH + H(+) [RHEA:12344]
Step 2 of 2: glutamate-1-semialdehyde 2,1-aminomutase (EC 5.4.3.8). Genes: hemL (HDA39_005142, A0A7W9JBK7)
  (S)-4-amino-5-oxopentanoate = 5-aminolevulinate [RHEA:14265]

Sub-pathway: coproporphyrinogen-III from 5-aminolevulinate
Step 1 of 4: porphobilinogen synthase (EC 4.2.1.24). Genes: HDA39_005189 (A0A7W9MWM7)
  2 5-aminolevulinate = porphobilinogen + 2 H2O + H(+) [RHEA:24064]
Step 4 of 4: uroporphyrinogen decarboxylase (EC 4.1.1.37). Genes: hemE (HDA39_001473, A0A7W9J353)
  uroporphyrinogen III + 4 H(+) = coproporphyrinogen III + 4 CO2 [RHEA:19865]
